Glycerophospholipid metabolism in Novosphingobium hassiacum

Class: Membrane lipid metabolism. Proteins placed by automatic annotation (unreviewed entries).

Member: glycerol-3-phosphate dehydrogenase [NAD(P)(+)] (EC 1.1.1.94); glycerol-3-phosphate dehydrogenase (NAD(+)) (EC 1.1.1.8). Genes: gpsA (GGQ88_003022, A0A7W6A054)
  sn-glycerol 3-phosphate + NAD(+) = dihydroxyacetone phosphate + NADH + H(+) [RHEA:11092]
  sn-glycerol 3-phosphate + NADP(+) = dihydroxyacetone phosphate + NADPH + H(+) [RHEA:11096]
